EMBL GEMs Arthrobacter rhombi B Ar 00 02: Glycine and Serine Metabolism
Organism: Arthrobacter rhombi B Ar 00 02
10 reactions and 17 genes.
The model file names no subsystems; reactions are grouped by the subsystem or pathway that their identifiers have in BiGG, VMH, KEGG or MetaCyc, so a group may be only a fragment of its pathway.

reaction | equation | compartment | EC | gene rule | PMID
GLYCK2: Glycerate kinase | ATP + (R)-Glycerate => D-Glycerate 2-phosphate + ADP + H+ | cytosol | 2.7.1.31 | WP_086995269.1 | -
PGCD: Phosphoglycerate dehydrogenase | 3-Phospho-D-glycerate + NAD+ => 3-Phosphohydroxypyruvate + H+ + NADH | cytosol | 1.1.1.95 | WP_086996455.1 or WP_086998565.1 | -
PSERT: Phosphoserine transaminase | 3-Phosphohydroxypyruvate + L-Glutamate => 2-Oxoglutarate + O-Phospho-L-serine | cytosol | 2.6.1.52 | WP_086995863.1 | -
PSP_L: Phosphoserine phosphatase (L-serine) | H2O + O-Phospho-L-serine => Phosphate + L-Serine | cytosol | 3.1.3.3 | WP_086997872.1 or WP_087001045.1 | -
GHMT2r: Glycine hydroxymethyltransferase, reversible | L-Serine + 5,6,7,8-Tetrahydrofolate <=> Glycine + H2O + 5,10-Methylenetetrahydrofolate | cytosol | 2.1.2.1 | WP_086998281.1 or WP_086999998.1 | -
GLYAT: Glycine C-acetyltransferase | Acetyl-CoA + Glycine <=> L-2-Amino-3-oxobutanoate + CoA | cytosol | 2.3.1.37 | WP_086994794.1 | -
SERD_L: L-serine deaminase | L-Serine => Ammonium + Pyruvate | cytosol | 4.3.1.19 | WP_086995772.1 or WP_087000640.1 or WP_087001192.1 | -
SARCOX: Sarcosine oxidase | H2O + O2 + Sarcosine => Formaldehyde + Glycine + Hydrogen peroxide | cytosol | 1.5.3.1 | WP_086995760.1 and WP_086995763.1 and WP_086995766.1 and WP_086995769.1 | -
SERD_D: D-serine deaminase | D-Serine => Ammonium + Pyruvate | cytosol | 4.3.1.18 | WP_087001192.1 | -
THRD: L-threonine dehydrogenase | NAD+ + L-Threonine => L-2-Amino-3-oxobutanoate + H+ + NADH | cytosol | 1.1.1.103 | WP_086994797.1 | -